Organism: Trinickia fusca. Proteins placed by automatic annotation (unreviewed entries).

Sub-pathway: L-tryptophan from chorismate
Step 1 of 5: anthranilate synthase (EC 4.1.3.27). Genes: trpE (D7S89_23710, A0A494X152)
  chorismate + L-glutamine = anthranilate + pyruvate + L-glutamate + H(+) [RHEA:21732]
Step 2 of 5: anthranilate phosphoribosyltransferase (EC 2.4.2.18). Genes: trpD (D7S89_23720, A0A494X8N9)
  N-(5-phospho-beta-D-ribosyl)anthranilate + diphosphate = 5-phospho-alpha-D-ribose 1-diphosphate + anthranilate [RHEA:11768]
Step 3 of 5: phosphoribosylanthranilate isomerase (EC 5.3.1.24). Genes: trpF (D7S89_14340, A0A494XCR2)
  N-(5-phospho-beta-D-ribosyl)anthranilate = 1-(2-carboxyphenylamino)-1-deoxy-D-ribulose 5-phosphate [RHEA:21540]
Step 4 of 5: indole-3-glycerol-phosphate synthase (EC 4.1.1.48). Genes: trpC (D7S89_23725, A0A494WZR2)
  1-(2-carboxyphenylamino)-1-deoxy-D-ribulose 5-phosphate + H(+) = (1S,2R)-1-C-(indol-3-yl)glycerol 3-phosphate + CO2 + H2O [RHEA:23476]
Step 5 of 5: tryptophan synthase (EC 4.2.1.20). Genes: trpB (D7S89_14345, A0A494XBQ8), trpA (D7S89_14355, A0A494XJA4)
  (1S,2R)-1-C-(indol-3-yl)glycerol 3-phosphate + L-serine = D-glyceraldehyde 3-phosphate + L-tryptophan + H2O [RHEA:10532]

Pathway: L-tryptophan biosynthesis (amino-acid biosynthesis) in Trinickia fusca.
